Chlorella Ohadii GEM (fayazsoleymani/c_ohadii_GEM): fatty acid elongation -- saturated
Organism: Chlorella ohadii
4 reactions and 12 genes.
The model file names no subsystems; reactions are grouped by the subsystem or pathway that their identifiers have in BiGG, VMH, KEGG or MetaCyc, so a group may be only a fragment of its pathway.

1. enoyl-[acyl-carrier-protein] reductase;2,3,4-saturated-fatty-acid-[acp] reductase, EC 1.3.1.10, 1.3.1.104, 1.3.1.39
   NADPH + H+ + TRANS-D2-ENOYL-ACP -> NADP+ + Saturated-Fatty-Acyl-ACPs  (cytoplasm)
   Genes: (KAI7835373.1 and KAI7839836.1 and KAI7841988.1) or KAI7836141.1 or KAI7843055.1 or KAI7844434.1 or KAI7836759.1 or KAI7836957.1 or KAI7843303.1

2. 3-oxoacyl-[ACP] reductase;NADPH-dependent beta-ketoacyl reductase;3-oxoacyl-[acyl-carrier-protein] reductase;(3R)-3-hydroxyacyl-[acyl-carrier protein]:NADP+ oxidoreductase_chloroplast, EC 1.1.1.100
   H+ + NADPH + B-KETOACYL-ACP -> OH-ACYL-ACP + NADP+  (chloroplast)
   Genes: KAI7836863.1 or KAI7842249.1

3. 3-hydroxyacyl-[acp] dehydratase;(R)3-hydroxyacyl-[acp]-[acyl-carrier protein]hydro-lyase (trans-Delta2-enoyl-[acyl-carrier-protein]-forming);(3R)-3-hydroxyacyl-[acyl-carrier protein] dehydratase;(3R)-3-hydroxyacyl-[acyl-carrier-protein] dehydratase;(3R)-3-hydroxyacyl-[acp] dehydratase, EC 4.2.1.59
   OH-ACYL-ACP -> TRANS-D2-ENOYL-ACP + H2O  (chloroplast)
   Genes: KAI7835759.1

4. enoyl-[acyl-carrier-protein] reductase (NADH);2,3,4-saturated fatty acyl-[acp]:NAD+ oxidoreductase;2,3,4-saturated-fatty-acid-[acp] reductase, EC 1.3.1.9
   TRANS-D2-ENOYL-ACP + H+ + NADH -> Saturated-Fatty-Acyl-ACPs + NAD+  (chloroplast)
   Genes: KAI7843055.1

Genes: KAI7835759.1, KAI7843055.1, KAI7835373.1, KAI7839836.1, KAI7841988.1, KAI7836141.1, KAI7844434.1, KAI7836759.1, KAI7836957.1, KAI7843303.1, KAI7836863.1, KAI7842249.1